Organism: Helicobacter pylori. Proteins placed by automatic annotation (unreviewed entries).

Member: glutamate racemase (EC 5.1.1.3). Genes: glr (HP0549, A4GMV8)
  L-glutamate = D-glutamate [RHEA:12813]
Member: peptidoglycan glycosyltransferase (EC 2.4.99.28). Genes: pbp1A (A0ASK1), Q842L3, Q842L4, PBP1 (Q8L103), pbp1 (Q9AHF6)
  [GlcNAc-(1->4)-Mur2Ac(oyl-L-Ala-gamma-D-Glu-L-Lys-D-Ala-D-Ala)](n)-di-trans,octa-cis-undecaprenyl diphosphate + beta-D-GlcNAc-(1->4)-Mur2Ac(oyl-L-Ala-gamma-D-Glu-L-Lys-D-Ala-D-Ala)-di-trans,octa-cis-undecaprenyl diphosphate = [GlcNAc-(1->4)-Mur2Ac(oyl-L-Ala-gamma-D-Glu-L-Lys-D-Ala-D-Ala)](n+1)-di-trans,octa-cis-undecaprenyl diphosphate + di-trans,octa-cis-undecaprenyl diphosphate + H(+) [RHEA:23708]

Pathway: peptidoglycan biosynthesis (cell wall biogenesis) in Helicobacter pylori.
